# Vesicle trafficking > Golgi-ER retrograde trafficking > Coat protein I (COPI) coatomer machinery > coat protein complex > cargo adaptor F-subcomplex > subunit zeta

Organism: Phyllostachys edulis
Source: MapMan bin assignment (PLAZA 5.0)

Genes assigned to this bin (6):
- PH02Gene03144
- PH02Gene04969
- PH02Gene29938
- PH02Gene32596
- PH02Gene37160
- PH02Gene48383

Identifier: 22.2.1.1.4.4
Parent bin: Vesicle trafficking > Golgi-ER retrograde trafficking > Coat protein I (COPI) coatomer machinery > coat protein complex > cargo adaptor F-subcomplex
